One subsystem of EMBL GEMs Rhodococcus maanshanensis NBRC 100610, a genome-scale metabolic model of Rhodococcus maanshanensis NBRC 100610: 9 reactions and 2 genes.
The model file names no subsystems; reactions are grouped by the subsystem or pathway that their identifiers have in BiGG, VMH, KEGG or MetaCyc, so a group may be only a fragment of its pathway.

- 3 H+ + (S)-Methylmalonyl-CoA + 2 NADPH + Arachidic acid => CO2 + CoA + H2O + 2 NADP+ + Methyl behenic acid in the cytosol. FASm220, encoded by WP_072753246.1.
- 3 H+ + (S)-Methylmalonyl-CoA + 2 NADPH + Methyl behenic acid => CO2 + CoA + H2O + 2 NADP+ + Dimethyl lignoceric acid in the cytosol. FASm240, encoded by WP_072753246.1.
- 3 H+ + (S)-Methylmalonyl-CoA + 2 NADPH + Dimethyl lignoceric acid => CO2 + CoA + H2O + 2 NADP+ + Tri-methyl hexacosanoate in the cytosol. FASm260, encoded by WP_072753246.1.
- 3 H+ + (S)-Methylmalonyl-CoA + 2 NADPH + Tri-methyl hexacosanoate => CO2 + CoA + H2O + 2 NADP+ + Tetra-methyl octacosanoate in the cytosol. FASm280, encoded by WP_072753246.1.
- 2 H+ + 2 Tetra-methyl octacosanoate + Phthiocerol A => 2 H2O + Phthiocerol dimycocerosate A (Mtb) in the cytosol. PDIMAS, encoded by WP_072749457.1.
- 14 H+ + 2 Malonyl-CoA + 2 (S)-Methylmalonyl-CoA + 10 NADPH + Eicosanoyl-ACP (n-C20:0) => 2 CO2 + 4 CoA + 5 H2O + 10 NADP+ + Phthiocerol precursor bound ACP in the cytosol. PREPTHS, no gene assigned.
- H2O + Phthiocerol precursor bound ACP => Acyl carrier protein + H+ + Phthiocerol precursor in the cytosol. PREPHACPH, no gene assigned.
- H+ + Phthiocerol precursor => CO2 + Phthiodolone in the cytosol. PHTHDLS, no gene assigned.
- S-Adenosyl-L-methionine + NADPH + Phthiodolone => S-Adenosyl-L-homocysteine + NADP+ + Phthiocerol A in the cytosol. PHTHS, no gene assigned.

Subsystem: Membrane Metabolism